Organism: Saccharolobus islandicus REY15A. Proteins placed by automatic annotation (unreviewed entries).

Sub-pathway: protein N(6)-(lipoyl)lysine from octanoyl-[acyl-carrier-protein]
Step 2 of 2: lipoyl synthase (EC 2.8.1.8). Genes: lipA (SiRe_2092, F0NCK1)
  [[Fe-S] cluster scaffold protein carrying a second [4Fe-4S](2+) cluster] + N(6)-octanoyl-L-lysyl-[protein] + 2 oxidized [2Fe-2S]-[ferredoxin] + 2 S-adenosyl-L-methionine + 4 H(+) = [[Fe-S] cluster scaffold protein] + N(6)-[(R)-dihydrolipoyl]-L-lysyl-[protein] + 4 Fe(3+) + 2 hydrogen sulfide + 2 5'-deoxyadenosine + 2 L-methionine + 2 reduced [2Fe-2S]-[ferredoxin] [RHEA:16585]

Pathway: protein lipoylation via endogenous pathway (protein modification) in Saccharolobus islandicus REY15A.
